Malonyl-CoA biosynthesis in Rhizocola hellebori

Class: Lipid metabolism. Proteins placed by automatic annotation (unreviewed entries).

Sub-pathway: malonyl-CoA from acetyl-CoA
Step 1 of 1: acetyl-CoA carboxytransferase (EC 2.1.3.15). Genes: accD (Rhe02_76430, A0A8J3QHV8)
  N(6)-carboxybiotinyl-L-lysyl-[protein] + acetyl-CoA = N(6)-biotinyl-L-lysyl-[protein] + malonyl-CoA [RHEA:54728]
